GDP-alpha-D-mannose biosynthesis in Sphingomonas paeninsulae

Class: Nucleotide-sugar biosynthesis. Proteins placed by automatic annotation (unreviewed entries).

Other members. Genes: D3Y57_07350 (A0A494TEU7), D3Y57_00090 (A0A494TF86)
